A KEGG organism pathway
Organism: Staphylococcus schweitzeri (Prokaryotes > Bacteria > Bacilli > Staphylococcus)
The steps and any description are KEGG's general ones. This genome's genes are matched to them by orthology.

Reactions:
  D-Fructose 6-phosphate <=> D-Mannose 6-phosphate. D-Mannose 6-phosphate <=> D-Fructose 6-phosphate (R00772, EC 5.3.1.8). Catalysed by mannose-6-phosphate isomerase: gmuF (NCTC13712_02084), yvyI (NCTC13712_02597).
  D-Fructose => D-Fructose 6-phosphate. ATP + D-Fructose <=> ADP + D-Fructose 6-phosphate (R00760, EC 2.7.1.4). Catalysed by fructokinase: iolC (NCTC13712_01976).
  D-Fructose 6-phosphate => D-Fructose 1,6-bisphosphate. ATP + D-Fructose 6-phosphate <=> ADP + D-Fructose 1,6-bisphosphate (R00756, EC 2.7.1.11). Catalysed by 6-phosphofructokinase 1: pfkA (NCTC13712_01688).
  D-Fructose 1,6-bisphosphate => D-Fructose 6-phosphate. D-Fructose 1,6-bisphosphate + H2O <=> D-Fructose 6-phosphate + Orthophosphate (R00762, EC 3.1.3.11). Catalysed by fructose-1,6-bisphosphatase III: fbp (NCTC13712_02468).
  D-Fructose 1,6-bisphosphate <=> D-Glyceraldehyde 3-phosphate. D-Fructose 1,6-bisphosphate <=> Glycerone phosphate + D-Glyceraldehyde 3-phosphate (R01068, EC 4.1.2.13). Catalysed by fructose-bisphosphate aldolase, class I: fda (NCTC13712_02559); fructose-bisphosphate aldolase, class II: fba (NCTC13712_02066).
  D-Glyceraldehyde 3-phosphate <=> Glycerone phosphate (R01015, EC 5.3.1.1). Catalysed by triosephosphate isomerase (TIM): tpiA (NCTC13712_00745).
  D-Fructose 1-phosphate <=> Glycerone phosphate + D-Glyceraldehyde (R02568, EC 4.1.2.13). Catalysed by fructose-bisphosphate aldolase, class I: fda; fructose-bisphosphate aldolase, class II: fba.
  D-Fructose 1-phosphate => D-Fructose 1,6-bisphosphate. ATP + D-Fructose 1-phosphate <=> ADP + D-Fructose 1,6-bisphosphate (R13203, EC 2.7.1.56). Catalysed by 1-phosphofructokinase: lacC_1 (NCTC13712_00664).
  D-Fructose => D-Fructose 1-phosphate. Protein N(pi)-phospho-L-histidine + D-Fructose <=> Protein histidine + D-Fructose 1-phosphate (R03232, EC 2.7.1.202). Catalysed by fructose PTS system EIIBC or EIIC component: fruA_2 (NCTC13712_00665).
  D-Mannose => D-Mannose 6-phosphate. Protein N(pi)-phospho-L-histidine + D-Mannose <=> Protein histidine + D-Mannose 6-phosphate (R02630, EC 2.7.1.191). Catalysed by mannose PTS system EIIBCA component: manP (NCTC13712_02596).
  D-Sorbitol <=> D-Fructose. D-Sorbitol + NAD+ <=> D-Fructose + NADH + H+ (R00875, EC 1.1.1.14). Catalysed by L-iditol 2-dehydrogenase: gutB_1 (NCTC13712_00194), gutB_2 (NCTC13712_00196).
  D-Mannitol 1-phosphate <=> D-Fructose 6-phosphate. D-Mannitol 1-phosphate + NAD+ <=> D-Fructose 6-phosphate + NADH + H+ (R00758, EC 1.1.1.17). Catalysed by mannitol-1-phosphate 5-dehydrogenase: mtlD (NCTC13712_02096).
  Mannitol => D-Mannitol 1-phosphate. Protein N(pi)-phospho-L-histidine + Mannitol <=> Protein histidine + D-Mannitol 1-phosphate (R02704, EC 2.7.1.197). Catalysed by mannitol PTS system EIIA component: mtlF (NCTC13712_02095); mannitol PTS system EIICBA or EIICB component: mtlA (NCTC13712_02093).

The pathway described above: Fructose and mannose metabolism - Staphylococcus schweitzeri
KEGG pathway ssh00051
Class: Metabolism > Carbohydrate metabolism
